Organism: Thermococcus peptonophilus. Proteins placed by automatic annotation (unreviewed entries).

Sub-pathway: S-methyl-5-thio-alpha-D-ribose 1-phosphate from S-methyl-5'-thioadenosine (phosphorylase route)
Step 1 of 1: S-methyl-5'-thioadenosine phosphorylase (EC 2.4.2.28). Genes: mtnP (A0127_05765, A0A142CVA7)
  S-methyl-5'-thioadenosine + phosphate = 5-(methylsulfanyl)-alpha-D-ribose 1-phosphate + adenine [RHEA:11852]

Pathway: L-methionine biosynthesis via salvage pathway (amino-acid biosynthesis) in Thermococcus peptonophilus.
